Carbohydrate metabolism > galactose metabolism
Saccharum spontaneum, MapMan bin assignment (PLAZA 5.0)

Identifier: 3.7
Parent bin: Carbohydrate metabolism
Child terms with annotated genes: Carbohydrate metabolism > galactose metabolism > D-galactokinase (3)

Carbohydrate metabolism > galactose metabolism > D-galactokinase (3):
Sspon.01G0031750-2B Sspon.01G0031750-3D Sspon.01G0031750-1A
